MapMan bin: Protein biosynthesis > ribosome biogenesis > large ribosomal subunit (LSU) > LSU proteome > component RPL29
Species: Beta vulgaris
Database: MapMan bin assignment (PLAZA 5.0)
Identifier: 17.1.2.1.30
Parent bin: Protein biosynthesis > ribosome biogenesis > large ribosomal subunit (LSU) > LSU proteome

Genes assigned to this bin (1):
- EL10Ac3g05459
